Organism: Trueperella pecoris. Proteins placed by automatic annotation (unreviewed entries).

Member: D-alanine--D-alanine ligase (EC 6.3.2.4). Genes: ddl (INS88_06330, A0A7M1QU71), ddl (INS88_10515, A0A7M1QUI9)
  2 D-alanine + ATP = D-alanyl-D-alanine + ADP + phosphate + H(+) [RHEA:11224]
Member: UDP-N-acetylmuramate dehydrogenase (EC 1.3.1.98). Genes: murB (INS88_07740, A0A7M1QT45)
  UDP-N-acetyl-alpha-D-muramate + NADP(+) = UDP-N-acetyl-3-O-(1-carboxyvinyl)-alpha-D-glucosamine + NADPH + H(+) [RHEA:12248]
Member: glutamate racemase (EC 5.1.1.3). Genes: murI (INS88_06495, A0A7M1QT18)
  L-glutamate = D-glutamate [RHEA:12813]
Member: UDP-N-acetylmuramoyl-L-alanine--D-glutamate ligase (EC 6.3.2.9). Genes: murD (INS88_03935, A0A7M1QZL9)
  UDP-N-acetyl-alpha-D-muramoyl-L-alanine + D-glutamate + ATP = UDP-N-acetyl-alpha-D-muramoyl-L-alanyl-D-glutamate + ADP + phosphate + H(+) [RHEA:16429]
Member: UDP-N-acetylglucosamine 1-carboxyvinyltransferase (EC 2.5.1.7). Genes: murA (INS88_06340, A0A7M1QXA0)
  phosphoenolpyruvate + UDP-N-acetyl-alpha-D-glucosamine = UDP-N-acetyl-3-O-(1-carboxyvinyl)-alpha-D-glucosamine + phosphate [RHEA:18681]
Member: UDP-N-acetylmuramate--L-alanine ligase (EC 6.3.2.8). Genes: murC (INS88_03950, A0A7M1QY21)
  UDP-N-acetyl-alpha-D-muramate + L-alanine + ATP = UDP-N-acetyl-alpha-D-muramoyl-L-alanine + ADP + phosphate + H(+) [RHEA:23372]
Member: UDP-N-acetylmuramoyl-tripeptide--D-alanyl-D-alanine ligase (EC 6.3.2.10). Genes: murF (INS88_03925, A0A7M1QWE1)
  D-alanyl-D-alanine + UDP-N-acetyl-alpha-D-muramoyl-L-alanyl-gamma-D-glutamyl-meso-2,6-diaminopimelate + ATP = UDP-N-acetyl-alpha-D-muramoyl-L-alanyl-gamma-D-glutamyl-meso-2,6-diaminopimeloyl-D-alanyl-D-alanine + ADP + phosphate + H(+) [RHEA:28374]
Member: phospho-N-acetylmuramoyl-pentapeptide-transferase (EC 2.7.8.13). Genes: mraY (INS88_03930, A0A7M1QWZ8)
  UDP-N-acetyl-alpha-D-muramoyl-L-alanyl-gamma-D-glutamyl-meso-2,6-diaminopimeloyl-D-alanyl-D-alanine + di-trans,octa-cis-undecaprenyl phosphate = di-trans,octa-cis-undecaprenyl diphospho-N-acetyl-alpha-D-muramoyl-L-alanyl-D-glutamyl-meso-2,6-diaminopimeloyl-D-alanyl-D-alanine + UMP [RHEA:28386]
Member: undecaprenyldiphospho-muramoylpentapeptide beta-N-acetylglucosaminyltransferase (EC 2.4.1.227). Genes: murG (INS88_03945, A0A7M1QWX5)
  di-trans,octa-cis-undecaprenyl diphospho-N-acetyl-alpha-D-muramoyl-L-alanyl-D-glutamyl-meso-2,6-diaminopimeloyl-D-alanyl-D-alanine + UDP-N-acetyl-alpha-D-glucosamine = di-trans,octa-cis-undecaprenyl diphospho-[N-acetyl-alpha-D-glucosaminyl-(1->4)]-N-acetyl-alpha-D-muramoyl-L-alanyl-D-glutamyl-meso-2,6-diaminopimeloyl-D-alanyl-D-alanine + UDP + H(+) [RHEA:31227]
Other members. Genes: murE (INS88_03920, A0A7M1QWJ2)

Pathway: peptidoglycan biosynthesis (cell wall biogenesis) in Trueperella pecoris.
